A KEGG organism pathway
Organism: Candidatus Nitrotoga arctica (Prokaryotes > Bacteria > Betaproteobacteria > Nitrotoga)
Genes are placed on KEGG's reference pathway by orthology. The organism may not use every step.

[Reaction sequence 1]
1. L-Glutamate => L-Glutamyl 5-phosphate. ATP + L-Glutamate <=> ADP + L-Glutamyl 5-phosphate (R00239, EC 2.7.2.11). Catalysed by glutamate 5-kinase: proB (NTG6680_0616).
2. L-Glutamyl 5-phosphate => L-Glutamate 5-semialdehyde. L-Glutamate 5-semialdehyde + Orthophosphate + NADP+ <=> L-Glutamyl 5-phosphate + NADPH + H+ (R03313, EC 1.2.1.41). Catalysed by glutamate-5-semialdehyde dehydrogenase: proA (NTG6680_2693).
3. L-Glutamate 5-semialdehyde <=> (S)-1-Pyrroline-5-carboxylate. L-Glutamate 5-semialdehyde <=> (S)-1-Pyrroline-5-carboxylate + H2O (R03314). Non-enzymatic.
4. (S)-1-Pyrroline-5-carboxylate <=> L-Proline. L-Proline + NADP+ <=> (S)-1-Pyrroline-5-carboxylate + NADPH + H+ (R01251, EC 1.5.1.2). Catalysed by pyrroline-5-carboxylate reductase: proC (NTG6680_0218).

[Reaction sequence 2 (genes listed for only part of it)]
1. L-Arginine => Agmatine. L-Arginine <=> Agmatine + CO2 (R00566, EC 4.1.1.19). Catalysed by arginine decarboxylase: ldcA (NTG6680_2688).
2. Agmatine => Putrescine. Reaction R01157. No gene is listed for this step.
3. New starting compound: S-Adenosyl-L-methionine => S-Adenosylmethioninamine. Reaction R00178. No gene is listed for this step.
4. S-Adenosylmethioninamine + Putrescine => Spermidine. S-Adenosylmethioninamine + Putrescine <=> 5'-Methylthioadenosine + Spermidine (R01920, EC 2.5.1.16). Catalysed by spermidine synthase: NTG6680_1495, NTG6680_3076.

[Further reactions]
* (S)-1-Pyrroline-5-carboxylate <=> L-Proline. L-Proline + NAD+ <=> (S)-1-Pyrroline-5-carboxylate + NADH + H+ (R01248, EC 1.5.1.2). Catalysed by pyrroline-5-carboxylate reductase: proC.
* L-1-Pyrroline-3-hydroxy-5-carboxylate => Hydroxyproline. Hydroxyproline + NAD+ <=> L-1-Pyrroline-3-hydroxy-5-carboxylate + NADH + H+ (R03291, EC 1.5.1.2). Catalysed by pyrroline-5-carboxylate reductase: proC.
* L-1-Pyrroline-3-hydroxy-5-carboxylate => Hydroxyproline. Hydroxyproline + NADP+ <=> L-1-Pyrroline-3-hydroxy-5-carboxylate + NADPH + H+ (R03293, EC 1.5.1.2). Catalysed by pyrroline-5-carboxylate reductase: proC.
* L-erythro-4-Hydroxyglutamate => (4R)-4-Hydroxy-2-oxoglutarate. L-erythro-4-Hydroxyglutamate + 2-Oxoglutarate <=> (4R)-4-Hydroxy-2-oxoglutarate + L-Glutamate (R05052, EC 2.6.1.1). Catalysed by aspartate aminotransferase: aatA (NTG6680_1884).
* L-erythro-4-Hydroxyglutamate => (4R)-4-Hydroxy-2-oxoglutarate. D-Aspartate + (4R)-4-Hydroxy-2-oxoglutarate <=> Oxaloacetate + L-erythro-4-Hydroxyglutamate (R05053, EC 2.6.1.21). Catalysed by D-alanine transaminase: NTG6680_2331.

The pathway described above: Arginine and proline metabolism - Candidatus Nitrotoga arctica
KEGG pathway narc00330
Class: Metabolism > Amino acid metabolism

[Modules complete in this genome]
* Proline biosynthesis, glutamate => proline (M00015)
